One subsystem of AGORA2 Ruthenibacterium lactatiformans 668, a genome-scale metabolic model of Ruthenibacterium lactatiformans 668, version 2.01: 9 reactions and 8 genes.

1. adenylsuccinate lyase, EC 4.3.2.2
   N6-(1,2-Dicarboxyethyl)-AMP <-> AMP + Fumarate  (cytosol)
   Genes: ASJ35_RS09485

2. adenylosuccinate lyase, EC 4.3.2.2
   (S)-2-[5-Amino-1-(5-phospho-D-ribosyl)imidazole-4-carboxamido]succinate <-> 5-Amino-1-(5-Phospho-D-ribosyl)imidazole-4-carboxamide + Fumarate  (cytosol)
   Genes: ASJ35_RS09485

3. Glutamine Phosphoribosyldiphosphate Amidotransferase, EC 2.4.2.14
   L-glutamine + Water + 5-Phospho-alpha-D-ribose 1-diphosphate -> L-glutamate + Diphosphate + 5-Phospho-beta-D-ribosylamine  (cytosol)
   Genes: ASJ35_RS09455

4. phosphoribosylglycinamide synthetase, EC 6.3.4.13
   ATP + Glycine + 5-Phospho-beta-D-ribosylamine -> ADP + N1-(5-Phospho-D-ribosyl)glycinamide + proton + hydrogenphosphate  (cytosol)
   Genes: ASJ35_RS09475

5. phosphoribosylglycinamide formyltransferase, irreversible, EC 2.1.2.2
   10-Formyltetrahydrofolate + N1-(5-Phospho-D-ribosyl)glycinamide -> N2-Formyl-N1-(5-phospho-D-ribosyl)glycinamide + proton + 5,6,7,8-Tetrahydrofolate  (cytosol)
   Genes: ASJ35_RS19540

6. Phosphoribosylformylglycinamidine Synthase, EC 6.3.5.3
   ATP + N2-Formyl-N1-(5-phospho-D-ribosyl)glycinamide + L-glutamine + Water -> ADP + 2-(Formamido)-N1-(5-phospho-D-ribosyl)acetamidine + L-glutamate + proton + hydrogenphosphate  (cytosol)
   Genes: ASJ35_RS09480 and ASJ35_RS09480 and unknown gene

7. phosphoribosylaminoimidazole synthase, EC 6.3.3.1
   ATP + 2-(Formamido)-N1-(5-phospho-D-ribosyl)acetamidine -> ADP + 5-amino-1-(5-phospho-D-ribosyl)imidazole + 2 proton + hydrogenphosphate  (cytosol)
   Genes: ASJ35_RS09460

8. Phosphoribosylaminoimidazole carboxylase, EC 4.1.1.21
   5-amino-1-(5-phospho-D-ribosyl)imidazole + ATP + Bicarbonate -> 5-amino-1-(5-phospho-D-ribosyl)imidazole-4-carboxylate + ADP + proton + hydrogenphosphate  (cytosol)
   Genes: unknown gene and ASJ35_RS09445

9. phosphoribosylaminoimidazolesuccinocarboxamide synthase, EC 6.3.2.6
   5-amino-1-(5-phospho-D-ribosyl)imidazole-4-carboxylate + L-aspartate + ATP -> (S)-2-[5-Amino-1-(5-phospho-D-ribosyl)imidazole-4-carboxamido]succinate + ADP + proton + hydrogenphosphate  (cytosol)
   Genes: ASJ35_RS09450

Subsystem: Purine synthesis